LPS core biosynthesis in Thalassovita mangrovi

Class: Bacterial outer membrane biogenesis. Proteins placed by automatic annotation (unreviewed entries).

Member: lipid IVA 3-deoxy-D-manno-octulosonic acid transferase (EC 2.4.99.12). Genes: GR167_04440 (A0A6L8LEP9), GR167_07805 (A0A6L8LHC8)
  lipid IVA (E. coli) + CMP-3-deoxy-beta-D-manno-octulosonate = alpha-Kdo-(2->6)-lipid IVA (E. coli) + CMP + H(+) [RHEA:28066]
